L-arabinose degradation via L-ribulose in Secundilactobacillus mixtipabuli

Class: Carbohydrate degradation. Proteins placed by automatic annotation (unreviewed entries).

Sub-pathway: D-xylulose 5-phosphate from L-arabinose (bacterial route)
Step 1 of 3: L-arabinose isomerase (EC 5.3.1.4). Genes: araA (IWT30_01017, A0A1Z5IBM9)
  beta-L-arabinopyranose = L-ribulose [RHEA:14821]
